Chemical carcinogenesis - receptor activation - Pteropus vampyrus (large flying fox)
KEGG pathway pvp05207
Organism: Pteropus vampyrus (large flying fox) (Eukaryotes > Animals > Mammals > Chiroptera)
Genes are placed on KEGG's reference pathway by orthology. The organism may not use every step.
Class: Human Diseases > Cancer: overview

Interactions and regulation (reference wiring, genes placed by orthology)
Key: -> activation, -| inhibition, => induced expression, =| repressed expression, --- binding, -+- dissociation, ..> indirect effect, -/- lost interaction, ... state change.
Nicotine -> 105307287 [CHRNA7]; CHRNA4/CHRNB2; CHRNA3/CHRNB4; CHRNA3/CHRNB2
CHRNA4/CHRNB2 -> JAK2
JAK2 -> STAT3
STAT3 => IKBKE; 105307128 [CCND1]
105307287 [CHRNA7] -> ARRB2/ARRB1; JAK2
ARRB2/ARRB1 -> SRC
SRC -> RAF1
RAF1 -> RB1
RB1 -/- E2F1
E2F1 => BIRC5; XIAP; CDC6; CDC25A
4-(N-Nitrosomethylamino)-1-(3-pyridyl)-1-butanone -> 105307287 [CHRNA7]; CHRNA4/CHRNB2; CHRNA3/CHRNB4; CHRNA3/CHRNB2
N'-Nitrosonornicotine -> 105307287 [CHRNA7]; CHRNA4/CHRNB2; CHRNA3/CHRNB4; CHRNA3/CHRNB2
Calcium cation -> PIK3CD group (PIK3CD, PIK3CA, PIK3CB, PIK3R2, PIK3R1, 105297140 [PIK3R1_2_3]); HRAS/KRAS/NRAS
PIK3CD group -> Phosphatidylinositol-3,4,5-trisphosphate
Phosphatidylinositol-3,4,5-trisphosphate -> AKT3/AKT1/105300159 [AKT]
AKT3/AKT1/105300159 [AKT] -> MTOR; NFKB1/RELA; BIRC5
HRAS/KRAS/NRAS -> RAF1
RAF1 -> MAP2K1/MAP2K2 (phosphorylation)
MAP2K1/MAP2K2 -> MAPK1/MAPK3 (phosphorylation)
MAPK1/MAPK3 -> FOS; JUN; MYC; BCL2
Serotonin -> PRKCA/PRKCG/105308818 [PRKCB] (indirect effect)
PRKCA/PRKCG/105308818 [PRKCB] -> RAF1
Bombesin -> PRKCA/PRKCG/105308818 [PRKCB] (indirect effect)
L-Adrenaline -> ADRB1/ADRB2/ADRB3
ADRB1/ADRB2/ADRB3 -> 105296083 [GNAS]; GNAI2/GNAI1/GNAI3
GNAI2/GNAI1/GNAI3 -> PIK3CD group
AKT3/AKT1/105300159 [AKT] -| BAD (phosphorylation)
105296083 [GNAS] -> ADCY2 group (ADCY2, ADCY3, ADCY4, ADCY5, ADCY6, ADCY7, ADCY8, ADCY9, 105308299 [ADCY1])
ADCY2 group -> 3',5'-Cyclic AMP
3',5'-Cyclic AMP -> PRKACB/PRKACA
PRKACB/PRKACA -> CREB1 group (CREB1, ATF2, ATF4, CREB3L1, CREB3L2, CREB3L4, CREB3, CREB3L3, ATF6B, 105293217 [CREB5]) (phosphorylation)
L-Noradrenaline -> ADRB1/ADRB2/ADRB3
Nicotine -> ADRB1/ADRB2/ADRB3; CHRNA9
CHRNA9 -> PIK3CD group
PIK3CD group -> RPS6KA1 group (RPS6KA1, RPS6KA6, RPS6KA3, 105307369 [RPS6KA])
AKT3/AKT1/105300159 [AKT] -> ESR1/ESR2 (phosphorylation)
RPS6KA1 group -> ESR1/ESR2
4-(N-Nitrosomethylamino)-1-(3-pyridyl)-1-butanone -> ADRB1/ADRB2/ADRB3; CHRNA9
Bisphenol A -> ESR1/ESR2
ESR1/ESR2 -> SRC
SRC -> HRAS/KRAS/NRAS
MAPK1/MAPK3 -> ESR1/ESR2 (phosphorylation)
Estradiol-17beta -> ESR1/ESR2
Bisphenol A -> 105306141 [EGFR]
105306141 [EGFR] -> GRB2
GRB2 -> SOS1/SOS2
SOS1/SOS2 -> HRAS/KRAS/NRAS
the complex of VDR/FOS/JUN + ESR1/ESR2 => CHRNA9; CCND3
Arsenite/Sodium arsenite -> 105306141 [EGFR]
105306141 [EGFR] -> PIK3CD group
AKT3/AKT1/105300159 [AKT] -> MTOR (indirect effect)
MTOR -| EIF4EBP1 (phosphorylation)
MTOR -> RPS6KB1/RPS6KB2 (phosphorylation)
Progesterone -> PAQR7/PAQR8/PAQR5; PGR; AR
PAQR7/PAQR8/PAQR5 -> PIK3CD group
Medroxyprogesterone acetate -> PAQR7/PAQR8/PAQR5; the complex of PGR + SRC; PGR; AR
the complex of PGR + SRC -> PIK3CD group; GRB2
PGR => 105307128 [CCND1]; TNFSF11; 105306335 [STAT5A]/105306336 [STAT5B]; BCL6; KLF5; KLF4; WNT1; NOTCH2; JAG1
ESR1/ESR2 => EGF; FGF7 group (FGF7, FGF9, FGF5, FGF6, FGF20, FGF17, FGF18, FGF10, FGF22, FGF8, FGF16, FGF4, 105309888 [FGF]); DLL4/DLL3/DLL1
2,3,7,8-Tetrachlorodibenzodioxin -> AHR
Benzo[a]pyrene -> AHR
Hexachlorobenzene -> AHR
3,3',4,4',5-Pentachlorobiphenyl -> AHR
DDT -> NR1I3
the complex of AHR + ARNT => 105306836 [CYP1A1]; 105292959 [CYP1B1]; EPHX1 group (EPHX1, EPHX2, EPHX3, EPHX4); GSTO1 group (GSTO1, GSTM4, MGST1, MGST3, MGST2, 105289342 [GST], 105289343 [GST], 105289344 [GST], 105289345 [GST], 105297172 [GST], 105304799 [GST], 105304800 [GST], 105304810 [GST]); 105292447 [UGT] group (105292447 [UGT], 105292448 [UGT], 105292449 [UGT], 105311385 [UGT], 105311387 [UGT], 105311460 [UGT], 105311695 [UGT]); 105311372 [CYP2B]/105311521 [CYP2B]
Bis(2-ethylhexyl)phthalate -> PPARA
Di(2-ethylhexyl) adipate -> PPARA
Nafenopin -> PPARA
Clofibrate -> PPARA
Phenobarbital -> NR1I3
Gemfibrozil -> PPARA
Trichloroacetate -> PPARA
the complex of NR1I3 + RXRA/RXRB/RXRG => 105311372 [CYP2B]/105311521 [CYP2B]; 105309521 [CYP3A]/105310085 [CYP3A]; 105306836 [CYP1A1]/111732470 [CYP1A2]
PPARA --- RXRA/RXRB/RXRG

Genes
105292447: LOW QUALITY PROTEIN: UDP-glucuronosyltransferase 2B31-like [K00699; EC 2.4.1.17]
105292448: UDP-glucuronosyltransferase 2A3-like [K00699; EC 2.4.1.17]
105292449: UDP-glucuronosyltransferase 2A1 isoform X1 [K00699; EC 2.4.1.17]
105311385: LOW QUALITY PROTEIN: UDP-glucuronosyltransferase 1-1-like [K00699; EC 2.4.1.17]
105311387: UDP-glucuronosyltransferase 1-7-like [K00699; EC 2.4.1.17]
105311460: UDP-glucuronosyltransferase 1-3-like isoform X1 [K00699; EC 2.4.1.17]
105311695: UDP-glucuronosyltransferase 1-6-like [K00699; EC 2.4.1.17]
105289342: glutathione S-transferase theta-2-like [K00799; EC 2.5.1.18]
105289343: glutathione S-transferase theta-4 [K00799; EC 2.5.1.18]
105289344: glutathione S-transferase theta-1-like [K00799; EC 2.5.1.18]
105289345: glutathione S-transferase theta-3-like isoform X1 [K00799; EC 2.5.1.18]
GSTO1 (105294526): glutathione S-transferase omega-1 [K00799; EC 2.5.1.18]
105297172: glutathione S-transferase Mu 5 [K00799; EC 2.5.1.18]
GSTM4 (105297181): glutathione S-transferase Mu 4 isoform X1 [K00799; EC 2.5.1.18]
MGST1 (105300631): microsomal glutathione S-transferase 1 [K00799; EC 2.5.1.18]
MGST3 (105301506): microsomal glutathione S-transferase 3 [K00799; EC 2.5.1.18]
MGST2 (105301565): microsomal glutathione S-transferase 2 [K00799; EC 2.5.1.18]
105304799: glutathione S-transferase A5-like isoform X1 [K00799; EC 2.5.1.18]
105304800: glutathione S-transferase A4 isoform X1 [K00799; EC 2.5.1.18]
105304810: glutathione S-transferase A4-like [K00799; EC 2.5.1.18]
PIK3CD (105307215): phosphatidylinositol 4,5-bisphosphate 3-kinase catalytic subunit delta isoform isoform X1 [K00922; EC 2.7.1.153]
PIK3CA (105307575): phosphatidylinositol 4,5-bisphosphate 3-kinase catalytic subunit alpha isoform [K00922; EC 2.7.1.153]
PIK3CB (105308956): phosphatidylinositol 4,5-bisphosphate 3-kinase catalytic subunit beta isoform isoform X2 [K00922; EC 2.7.1.153]
EPHX1 (105292584): epoxide hydrolase 1 [K01253; EC 3.3.2.9]
BAD (105297848): bcl2-associated agonist of cell death [K02158]
BCL2 (105292717): apoptosis regulator Bcl-2 isoform X2 [K02161]
CDC6 (105307522): cell division control protein 6 homolog isoform X1 [K02213]
NFKB1 (105293029): nuclear factor NF-kappa-B p105 subunit isoform X1 [K02580]
PIK3R2 (105296605): phosphatidylinositol 3-kinase regulatory subunit beta [K02649]
105297140: phosphatidylinositol 3-kinase regulatory subunit gamma isoform X1 [K02649]
PIK3R1 (105299371): phosphatidylinositol 3-kinase regulatory subunit alpha isoform X3 [K02649]
PRKCA (105297702): protein kinase C alpha type isoform X1 [K02677; EC 2.7.11.13]
HRAS (105305933): GTPase HRas isoform X1 [K02833]
SOS1 (105292949): son of sevenless homolog 1 isoform X1 [K03099]
SOS2 (105309535): son of sevenless homolog 2 [K03099]
WNT1 (105297529): proto-oncogene Wnt-1 [K03209]
HSP90AB1 (105288497): heat shock protein HSP 90-beta [K04079]
HSP90AA1 (105299280): heat shock protein HSP 90-alpha [K04079]
ADRB1 (105291472): LOW QUALITY PROTEIN: beta-1 adrenergic receptor [K04141]
ADRB2 (105299422): beta-2 adrenergic receptor isoform X1 [K04142]
ADRB3 (105300178): beta-3 adrenergic receptor [K04143]
CACNA1A (105307194): voltage-dependent P/Q-type calcium channel subunit alpha-1A [K04344]
PRKACB (105289063): cAMP-dependent protein kinase catalytic subunit beta isoform X1 [K04345; EC 2.7.11.11]
PRKACA (105308501): cAMP-dependent protein kinase catalytic subunit alpha [K04345; EC 2.7.11.11]
EGF (105293045): LOW QUALITY PROTEIN: pro-epidermal growth factor [K04357]
FGF7 (105288737): fibroblast growth factor 7 [K04358]
FGF9 (105292122): fibroblast growth factor 9 [K04358]
FGF5 (105292386): fibroblast growth factor 5 [K04358]
FGF6 (105293259): fibroblast growth factor 6 [K04358]
FGF20 (105295548): fibroblast growth factor 20 [K04358]
FGF17 (105296547): fibroblast growth factor 17 isoform X1 [K04358]
FGF18 (105299317): fibroblast growth factor 18 [K04358]
FGF10 (105301286): fibroblast growth factor 10 [K04358]
FGF22 (105302250): fibroblast growth factor 22 [K04358]
FGF8 (105304647): fibroblast growth factor 8 isoform X1 [K04358]
FGF16 (105308889): fibroblast growth factor 16 [K04358]
105309888: fibroblast growth factor [K04358]
FGF4 (105311363): fibroblast growth factor 4 [K04358]
105306141: epidermal growth factor receptor-like [K04361; EC 2.7.10.1]
GRB2 (105293353): growth factor receptor-bound protein 2 isoform X1 [K04364]
RAF1 (105299021): RAF proto-oncogene serine/threonine-protein kinase isoform X1 [K04366; EC 2.7.11.1]
MAP2K1 (105309827): dual specificity mitogen-activated protein kinase kinase 1 isoform X1 [K04368; EC 2.7.12.2]
MAP2K2 (105306744): dual specificity mitogen-activated protein kinase kinase 2 [K04369; EC 2.7.12.2]
MAPK1 (105289326): mitogen-activated protein kinase 1 isoform X2 [K04371; EC 2.7.11.24]
MAPK3 (105304566): mitogen-activated protein kinase 3 isoform X1 [K04371; EC 2.7.11.24]
RPS6KA1 (105290495): ribosomal protein S6 kinase alpha-1 isoform X1 [K04373; EC 2.7.11.1]
RPS6KA6 (105292768): ribosomal protein S6 kinase alpha-6 [K04373; EC 2.7.11.1]
RPS6KA3 (105294032): ribosomal protein S6 kinase alpha-3 isoform X3 [K04373; EC 2.7.11.1]
105307369: ribosomal protein S6 kinase alpha-2-like [K04373; EC 2.7.11.1]
ATF4 (105298070): cyclic AMP-dependent transcription factor ATF-4 [K04374]
MYC (105292561): myc proto-oncogene protein [K04377]
FOS (105299213): proto-oncogene c-Fos [K04379]
ARRB2 (105291748): beta-arrestin-2 isoform X1 [K04439]
ARRB1 (105297636): beta-arrestin-1 isoform X2 [K04439]
JAK2 (105303192): tyrosine-protein kinase JAK2 [K04447; EC 2.7.10.2]
JUN (105303436): transcription factor AP-1 [K04448]
ATF2 (105290195): cyclic AMP-dependent transcription factor ATF-2 [K04450]
AKT3 (105298702): RAC-gamma serine/threonine-protein kinase isoform X1 [K04456; EC 2.7.11.1]
105300159: RAC-beta serine/threonine-protein kinase isoform X2 [K04456; EC 2.7.11.1]
AKT1 (105303899): RAC-alpha serine/threonine-protein kinase [K04456; EC 2.7.11.1]
105307128: G1/S-specific cyclin-D1 [K04503]
GNAI2 (105295155): guanine nucleotide-binding protein G(i) subunit alpha-2 [K04630]
GNAI1 (105295517): guanine nucleotide-binding protein G(i) subunit alpha-1 [K04630]
GNAI3 (105297202): guanine nucleotide-binding protein G(k) subunit alpha [K04630]
105296083: neuroendocrine secretory protein 55-like [K04632]
RPS6KB1 (105302100): ribosomal protein S6 kinase beta-1 isoform X1 [K04688; EC 2.7.11.1]
RPS6KB2 (105306550): ribosomal protein S6 kinase beta-2 isoform X1 [K04688; EC 2.7.11.1]
STAT3 (105306294): signal transducer and activator of transcription 3 isoform X1 [K04692]
XIAP (105304241): E3 ubiquitin-protein ligase XIAP [K04725; EC 2.3.2.27]
RELA (105297999): transcription factor p65 [K04735]
CHRNA3 (105307328): neuronal acetylcholine receptor subunit alpha-3 isoform X1 [K04805]
CHRNA4 (105301459): neuronal acetylcholine receptor subunit alpha-4 [K04806]
105307287: nicotinic acetylcholine receptor alpha-7 [K04809]
CHRNA9 (105293873): neuronal acetylcholine receptor subunit alpha-9 [K04810]
CHRNB2 (105296449): neuronal acetylcholine receptor subunit beta-2 [K04813]
CHRNB4 (105307336): neuronal acetylcholine receptor subunit beta-4 [K04815]
CACNA1B (105298593): voltage-dependent N-type calcium channel subunit alpha-1B [K04849]
CACNA1C (105297298): voltage-dependent L-type calcium channel subunit alpha-1C [K04850]
CACNA1D (105304363): LOW QUALITY PROTEIN: voltage-dependent L-type calcium channel subunit alpha-1D [K04851]
CACNA1F (105309056): voltage-dependent L-type calcium channel subunit alpha-1F isoform X1 [K04853]
CACNA1S (105296936): voltage-dependent L-type calcium channel subunit alpha-1S [K04857]
VEGFA (105288488): vascular endothelial growth factor A isoform X1 [K05448]
TNFSF11 (105298465): tumor necrosis factor ligand superfamily member 11 [K05473]
SRC (105296513): proto-oncogene tyrosine-protein kinase Src [K05704; EC 2.7.10.2]
CREB1 (105298404): cyclic AMP-responsive element-binding protein 1 isoform X1 [K05870]
DLL4 (105288649): delta-like protein 4 isoform X2 [K06051]
DLL3 (105300221): delta-like protein 3 [K06051]
DLL1 (105303719): delta-like protein 1 isoform X3 [K06051]
JAG1 (105298799): protein jagged-1 isoform X1 [K06052]
RB1 (105300023): retinoblastoma-associated protein [K06618]
CDC25A (105302354): M-phase inducer phosphatase 1 isoform X1 [K06645; EC 3.1.3.48]
MTOR (105294429): serine/threonine-protein kinase mTOR [K07203; EC 2.7.11.1]
EIF4EBP1 (105300185): eukaryotic translation initiation factor 4E-binding protein 1 [K07205]
IKBKE (105300734): LOW QUALITY PROTEIN: inhibitor of nuclear factor kappa-B kinase subunit epsilon [K07211; EC 2.7.11.10]
PPARA (105302046): peroxisome proliferator-activated receptor alpha isoform X1 [K07294]
105306836: cytochrome P450 1A1-like [K07408; EC 1.14.14.1]
111732470: LOW QUALITY PROTEIN: cytochrome P450 1A2-like [K07409; EC 1.14.14.1]
105292959: cytochrome P450 1B1 isoform X1 [K07410; EC 1.14.14.1]
105311372: cytochrome P450 2B11-like [K07412; EC 1.14.14.1]
105311521: cytochrome P450 2B11-like [K07412; EC 1.14.14.1]
105309521: LOW QUALITY PROTEIN: cytochrome P450 3A12-like [K07424; EC 1.14.14.1]
105310085: LOW QUALITY PROTEIN: cytochrome P450 3A12-like [K07424; EC 1.14.14.1]
KRAS (105294059): GTPase KRas isoform X2 [K07827]
NRAS (105296550): GTPase NRas isoform X1 [K07828]
105308299: adenylate cyclase type 1-like [K08041; EC 4.6.1.1]
ADCY2 (105299581): adenylate cyclase type 2 [K08042; EC 4.6.1.1]
ADCY3 (105289813): adenylate cyclase type 3 [K08043; EC 4.6.1.1]
ADCY4 (105309400): adenylate cyclase type 4 [K08044; EC 4.6.1.1]
ADCY5 (105288850): adenylate cyclase type 5 [K08045; EC 4.6.1.1]
ADCY6 (105297518): adenylate cyclase type 6 isoform X1 [K08046; EC 4.6.1.1]
ADCY7 (105292087): adenylate cyclase type 7 isoform X1 [K08047; EC 4.6.1.1]
ADCY8 (105301250): adenylate cyclase type 8 [K08048; EC 4.6.1.1]
ADCY9 (105303095): adenylate cyclase type 9 [K08049; EC 4.6.1.1]
RXRA (105302941): retinoic acid receptor RXR-alpha [K08524]
RXRB (105300975): retinoic acid receptor RXR-beta isoform X1 [K08525]
RXRG (105307139): retinoic acid receptor RXR-gamma [K08526]
VDR (105297502): vitamin D3 receptor [K08539]
NR1I3 (105303401): nuclear receptor subfamily 1 group I member 3 [K08541]
ESR1 (105293851): estrogen receptor [K08550]
ESR2 (105308555): estrogen receptor beta isoform X2 [K08551]
PGR (105298271): progesterone receptor [K08556]
AR (105299625): LOW QUALITY PROTEIN: androgen receptor [K08557]
EPHX2 (105292223): bifunctional epoxide hydrolase 2 [K08726; EC 3.3.2.10, 3.1.3.76]
BIRC5 (105293400): baculoviral IAP repeat-containing protein 5 [K08731]
105293217: cyclic AMP-responsive element-binding protein 5 [K09047]
CREB3L1 (105290070): cyclic AMP-responsive element-binding protein 3-like protein 1 isoform X1 [K09048]
CREB3L2 (105291624): cyclic AMP-responsive element-binding protein 3-like protein 2 [K09048]
CREB3L4 (105296460): cyclic AMP-responsive element-binding protein 3-like protein 4 [K09048]
CREB3 (105306466): cyclic AMP-responsive element-binding protein 3 isoform X1 [K09048]
CREB3L3 (105306745): cyclic AMP-responsive element-binding protein 3-like protein 3 [K09048]
ATF6B (105305286): cyclic AMP-dependent transcription factor ATF-6 beta isoform X1 [K09049]
AHR (105293891): aryl hydrocarbon receptor [K09093]
ARNT (105303857): aryl hydrocarbon receptor nuclear translocator [K09097]
KLF5 (105298484): Krueppel-like factor 5 [K09206]
HSP90B1 (105310743): endoplasmin [K09487]
CCND3 (105288434): G1/S-specific cyclin-D3 [K10152]
105306335: signal transducer and activator of transcription 5A-like [K11223]
105306336: signal transducer and activator of transcription 5B [K11224]
KPNB1 (105307273): importin subunit beta-1 [K14293]
KPNA6 (105290565): importin subunit alpha-7 isoform X3 [K15042]
KPNA5 (105295199): importin subunit alpha-6 isoform X1 [K15042]
KPNA7 (105293637): importin subunit alpha-8 [K15043]
KPNA2 (105297709): importin subunit alpha-1 [K15043]
BCL6 (105306632): B-cell lymphoma 6 protein isoform X1 [K15618]
PTGES3 (105302565): prostaglandin E synthase 3 [K15730; EC 5.3.99.3]
E2F1 (105304277): transcription factor E2F1 [K17454]
AIPL1 (105291983): aryl-hydrocarbon-interacting protein-like 1 [K17767]
AIP (105306555): AH receptor-interacting protein isoform X1 [K17767]
KLF4 (105295332): Krueppel-like factor 4 isoform X1 [K17846]
105308818: protein kinase C beta type [K19662; EC 2.7.11.13]
PRKCG (105309462): protein kinase C gamma type [K19663; EC 2.7.11.13]
NOTCH2 (105297815): neurogenic locus notch homolog protein 2 [K20994]
EPHX3 (105308250): epoxide hydrolase 3 isoform X2 [K22368; EC 3.3.2.10]
EPHX4 (105289109): epoxide hydrolase 4 [K22369; EC 3.3.-.-]
KPNA3 (105298873): importin subunit alpha-4 [K23583]
KPNA4 (105305231): importin subunit alpha-3 isoform X2 [K23583]
KPNA1 (105298892): importin subunit alpha-5 [K23940]
PAQR7 (105290478): membrane progestin receptor alpha [K25039]
PAQR8 (105304793): membrane progestin receptor beta [K25040]
PAQR5 (105309605): membrane progestin receptor gamma [K25041]
